# Protein translocation > mitochondrion > outer mitochondrion membrane SAM insertion system

Organism: Sequoiadendron giganteum
Source: MapMan bin assignment (PLAZA 5.0)

Protein translocation > mitochondrion > outer mitochondrion membrane SAM insertion system > component SAM/Tob55 (1):
SEGI_19345

Identifier: 23.2.2
Parent bin: Protein translocation > mitochondrion
Child terms with annotated genes: Protein translocation > mitochondrion > outer mitochondrion membrane SAM insertion system > component SAM/Tob55 (1)
